Organism: Allofranklinella schreckenbergeri. Proteins placed by automatic annotation (unreviewed entries).

Sub-pathway: chorismate from D-erythrose 4-phosphate and phosphoenolpyruvate
Step 1 of 7: 3-deoxy-7-phosphoheptulonate synthase (EC 2.5.1.54). Genes: EBQ25_00715 (A0A3M6Q2Z4), EBQ25_05025 (A0A3M6QCS9)
  D-erythrose 4-phosphate + phosphoenolpyruvate + H2O = 7-phospho-2-dehydro-3-deoxy-D-arabino-heptonate + phosphate [RHEA:14717]
Step 2 of 7: 3-dehydroquinate synthase (EC 4.2.3.4). Genes: aroB (EBQ25_06655, A0A3M6QAT2)
  7-phospho-2-dehydro-3-deoxy-D-arabino-heptonate = 3-dehydroquinate + phosphate [RHEA:21968]
Step 3 of 7: 3-dehydroquinate dehydratase (EC 4.2.1.10). Genes: aroQ (EBQ25_09870, A0A3M6Q3G6)
  3-dehydroquinate = 3-dehydroshikimate + H2O [RHEA:21096]
Step 4 of 7: shikimate dehydrogenase (NADP(+)) (EC 1.1.1.25). Genes: aroE (EBQ25_09025, A0A3M6Q7A8)
  shikimate + NADP(+) = 3-dehydroshikimate + NADPH + H(+) [RHEA:17737]
Step 5 of 7: shikimate kinase (EC 2.7.1.71). Genes: aroK (EBQ25_06660, A0A3M6QB68)
  shikimate + ATP = 3-phosphoshikimate + ADP + H(+) [RHEA:13121]
Step 6 of 7: 3-phosphoshikimate 1-carboxyvinyltransferase (EC 2.5.1.19). Genes: aroA (EBQ25_00910, A0A3M6QI91)
  3-phosphoshikimate + phosphoenolpyruvate = 5-O-(1-carboxyvinyl)-3-phosphoshikimate + phosphate [RHEA:21256]
Step 7 of 7: chorismate synthase (EC 4.2.3.5). Genes: aroC (EBQ25_10125, A0A3M6Q2V5)
  5-O-(1-carboxyvinyl)-3-phosphoshikimate = chorismate + phosphate [RHEA:21020]

Pathway: chorismate biosynthesis (metabolic intermediate biosynthesis) in Allofranklinella schreckenbergeri.
